FAD biosynthesis in Streptomyces marianii

Class: Cofactor biosynthesis. Proteins placed by automatic annotation (unreviewed entries).

Sub-pathway: FAD from FMN
Step 1 of 1: FAD synthase (EC 2.7.7.2); riboflavin kinase (EC 2.7.1.26). Genes: FEF34_09670 (A0A5R9E0H9)
  FMN + ATP + H(+) = FAD + diphosphate [RHEA:17237]
  riboflavin + ATP = FMN + ADP + H(+) [RHEA:14357]
